Pathway: Spliceosome - Gadus morhua (Atlantic cod)
KEGG pathway gmh03040
Organism: Gadus morhua (Atlantic cod) (Eukaryotes > Animals > Fishes > other Teleostei)
Projected from a reference pathway through KEGG orthologs, so not all of it need apply to this organism.
Class: Genetic Information Processing > Transcription

After transcription, eukaryotic mRNA precursors contain protein-coding exons and noncoding introns. In the following splicing, introns are excised and exons are joined by a macromolecular complex, the spliceosome. The standard spliceosome is made up of five small nuclear ribonucleoproteins (snRNPs), U1, U2, U4, U5, and U6 snRNPs, and several spliceosome-associated proteins (SAPs). Spliceosomes are not a simple stable complex, but a dynamic family of particles that assemble on the mRNA precursor and help fold it into a conformation that allows transesterification to proceed. Various spliceosome forms (e.g. A-, B- and C-complexes) have been identified.

Genes:
115535376: heat shock 70 kDa protein 1 [K03283]
115546993: LOW QUALITY PROTEIN: heat shock cognate 71 kDa protein-like [K03283]
115546994: heat shock cognate 70 kDa protein [K03283]
hspa1b (115552416): heat shock 70 kDa protein 1-like [K03283]
115560999: heat shock 70 kDa protein 1-like [K03283]
115561003: heat shock 70 kDa protein 1-like [K03283]
115561011: heat shock 70 kDa protein-like [K03283]
115561054: uncharacterized protein LOC115561054 [K03283]
115561060: uncharacterized protein LOC115561060 [K03283]
115561070: uncharacterized protein LOC115561070 [K03283]
115561101: LOW QUALITY PROTEIN: heat shock 70 kDa protein-like [K03283]
snw1 (115534512): SNW domain-containing protein 1 [K06063]
ppie (115543583): (RefSeq) peptidyl-prolyl cis-trans isomerase E [K09564; EC 5.2.1.8]
ppih (115555008): LOW QUALITY PROTEIN: peptidyl-prolyl cis-trans isomerase H-like [K09567; EC 5.2.1.8]
prpf19 (115552128): pre-mRNA-processing factor 19 [K10599; EC 2.3.2.27]
snrpb (115557561): (RefSeq) small nuclear ribonucleoprotein-associated proteins B and B' [K11086]
snrpd1 (115535653): small nuclear ribonucleoprotein D1 [K11087]
115542187: small nuclear ribonucleoprotein Sm D3 [K11088]
snrpd3l (115542822): small nuclear ribonucleoprotein Sm D3 [K11088]
snrpa (115560708): U1 small nuclear ribonucleoprotein A [K11091]
snrpa1 (115558528): U2 small nuclear ribonucleoprotein A' [K11092]
snrnp70 (115529017): U1 small nuclear ribonucleoprotein 70kDa [K11093]
snrpb2 (115540040): U2 small nuclear ribonucleoprotein B'' [K11094]
snrpc (115557265): U1 small nuclear ribonucleoprotein C [K11095]
snrpd2 (115561803): small nuclear ribonucleoprotein D2 [K11096]
snrpe (115540943): (RefSeq) small nuclear ribonucleoprotein E [K11097]
snrpf (115541496): (RefSeq) small nuclear ribonucleoprotein F [K11098]
snrpg (115548629): (RefSeq) small nuclear ribonucleoprotein G [K11099]
sart1 (115539724): U4/U6.U5 tri-snRNP-associated protein 1 [K11984]
lsm2 (115555401): (RefSeq) U6 snRNA-associated Sm-like protein LSm2 [K12621]
lsm3 (115557534): (RefSeq) U6 snRNA-associated Sm-like protein LSm3 [K12622]
lsm4 (115556274): (RefSeq) U6 snRNA-associated Sm-like protein LSm4 [K12623]
lsm5 (115537407): (RefSeq) U6 snRNA-associated Sm-like protein LSm5 [K12624]
lsm6 (115540926): (RefSeq) U6 snRNA-associated Sm-like protein LSm6 [K12625]
lsm7 (115555571): (RefSeq) U6 snRNA-associated Sm-like protein LSm7 [K12626]
lsm8 (115542482): (RefSeq) LSM8 homolog, U6 small nuclear RNA associated [K12627]
prpf4 (115531987): U4/U6 small nuclear ribonucleoprotein PRP4 [K12662]
ppil1 (115542605): (RefSeq) peptidyl-prolyl cis-trans isomerase-like 1 [K12733; EC 5.2.1.8]
hnrnpa3 (115532796): (RefSeq) heterogeneous nuclear ribonucleoprotein A3 isoform X1 [K12741]
hnrnpa1b (115540741): heterogeneous nuclear ribonucleoprotein A1-like isoform X1 [K12741]
ddx46 (115546612): ATP-dependent RNA helicase DDX46/PRP5 [K12811; EC 5.6.2.7]
dhx16 (115553636): pre-mRNA-splicing factor ATP-dependent RNA helicase DHX16 [K12813; EC 5.6.2.6]
dhx38 (115558688): pre-mRNA-splicing factor ATP-dependent RNA helicase DHX38/PRP16 [K12815; EC 5.6.2.6]
cdc40 (115534028): pre-mRNA-processing factor 17 [K12816]
prpf18 (115551364): pre-mRNA-splicing factor 18 [K12817]
slu7 (115552303): pre-mRNA-processing factor SLU7 [K12819]
115540171: pre-mRNA-splicing factor ATP-dependent RNA helicase DHX15-like [K12820; EC 5.6.2.6]
prpf40a (115533248): pre-mRNA-processing factor 40 [K12821]
rbm25b (115533956): RNA-binding protein 25 [K12822]
rbm25a (115544056): RNA-binding protein 25 [K12822]
ddx5 (115560479): ATP-dependent RNA helicase DDX5/DBP2 [K12823; EC 5.6.2.7]
tcerg1b (115547385): transcription elongation regulator 1 [K12824]
sf3a1 (115546120): splicing factor 3A subunit 1 [K12825]
sf3a2 (115549458): splicing factor 3A subunit 2 [K12826]
sf3a3 (115535357): splicing factor 3A subunit 3 [K12827]
sf3b1 (115533186): splicing factor 3B subunit 1 [K12828]
sf3b2 (115529772): splicing factor 3B subunit 2 [K12829]
sf3b3 (115550653): splicing factor 3B subunit 3 [K12830]
sf3b4 (115536156): splicing factor 3B subunit 4 [K12831]
sf3b5 (115559995): splicing factor 3B subunit 5 [K12832]
sf3b6 (115534337): pre-mRNA branch site protein p14 [K12833]
phf5a (115531420): PHD finger-like domain-containing protein 5A [K12834]
ddx42 (115536834): ATP-dependent RNA helicase DDX42 [K12835; EC 5.6.2.7]
u2af2a (115554146): splicing factor U2AF 65 kDa subunit [K12837]
puf60b (115537122): poly(U)-binding-splicing factor PUF60 [K12838]
smndc1 (115559977): survival of motor neuron-related-splicing factor 30 [K12839]
rbm17 (115542854): splicing factor 45 [K12840]
cherp (115555745): calcium homeostasis endoplasmic reticulum protein [K12841]
u2surp (115537186): U2-associated protein SR140 [K12842]
zgc:163098 (115547671): U2-associated protein SR140 [K12842]
prpf3 (115553781): U4/U6 small nuclear ribonucleoprotein PRP3 [K12843]
prpf31 (115553955): U4/U6 small nuclear ribonucleoprotein PRP31 [K12844]
snu13b (115530821): U4/U6 small nuclear ribonucleoprotein SNU13 [K12845]
snrnp27 (115554744): U4/U6.U5 tri-snRNP-associated protein 3 [K12846]
usp39 (115545238): U4/U6.U5 tri-snRNP-associated protein 2 [K12847]
zmat2 (115547619): U4/U6.U5 tri-snRNP component SNU23 [K12848]
prpf38a (115555794): pre-mRNA-splicing factor 38A [K12849]
prpf38b (115548943): pre-mRNA-splicing factor 38B [K12850]
eftud2 (115533518): 116 kDa U5 small nuclear ribonucleoprotein component [K12852]
snrnp200 (115553340): pre-mRNA-splicing helicase BRR2 [K12854; EC 5.6.2.6]
prpf6 (115540356): pre-mRNA-processing factor 6 [K12855]
prpf8 (115560649): pre-mRNA-processing factor 8 [K12856]
snrnp40 (115535383): Prp8 binding protein [K12857]
ddx23 (115546101): ATP-dependent RNA helicase DDX23/PRP28 [K12858; EC 5.6.2.7]
txnl4a (115536153): U5 snRNP protein, DIM1 family [K12859]
cdc5l (115559973): pre-mRNA-splicing factor CDC5/CEF1 [K12860]
bcas2 (115540101): pre-mRNA-splicing factor SPF27 [K12861]
plrg1 (115540709): pleiotropic regulator 1 [K12862]
cwc15 (115546907): protein CWC15 [K12863]
ctnnbl1 (115551012): beta-catenin-like protein 1 [K12864]
pqbp1 (115550394): polyglutamine-binding protein 1 [K12865]
wbp11 (115558670): WW domain-binding protein 11 [K12866]
xab2 (115538679): (RefSeq) pre-mRNA-splicing factor SYF1 isoform X1 [K12867]
syf2 (115544162): pre-mRNA-splicing factor SYF2 [K12868]
crnkl1 (115534833): crooked neck [K12869]
isy1 (115557585): pre-mRNA-splicing factor ISY1 [K12870]
ccdc12 (115554454): coiled-coil domain-containing protein 12 [K12871]
rbm22 (115552564): pre-mRNA-splicing factor RBM22/SLT11 [K12872]
bud31 (115531237): bud site selection protein 31 [K12873]
aqr (115544342): intron-binding protein aquarius [K12874]
acin1a (115549165): apoptotic chromatin condensation inducer in the nucleus-like isoform X1 [K12875]
rbm8a (115553592): (RefSeq) RNA-binding protein 8A isoform X1 [K12876]
magoh (115555432): (RefSeq) protein mago nashi homolog [K12877]
thoc1 (115548249): (RefSeq) THO complex subunit 1 [K12878]
thoc2 (115546636): (RefSeq) THO complex subunit 2 isoform X1 [K12879]
thoc3 (115552653): (RefSeq) THO complex subunit 3 [K12880]
alyref (115529505): THO complex subunit 4-like [K12881]
115540441: THO complex subunit 4-like [K12881]
ncbp1 (115552784): (RefSeq) nuclear cap-binding protein subunit 1 [K12882]
ncbp2 (115556382): (RefSeq) nuclear cap-binding protein subunit 2 [K12883]
hnrnpc (115549078): heterogeneous nuclear ribonucleoprotein C1/C2 [K12884]
rbmx (115551900): heterogeneous nuclear ribonucleoprotein G [K12885]
115542821: heterogeneous nuclear ribonucleoprotein K [K12886]
hnrnpk (115544996): heterogeneous nuclear ribonucleoprotein K [K12886]
hnrnpm (115555444): heterogeneous nuclear ribonucleoprotein M [K12887]
hnrnpub (115534100): heterogeneous nuclear ribonucleoprotein U [K12888]
115547035: serine/arginine-rich splicing factor 1-like [K12890]
srsf1a (115561492): serine/arginine-rich splicing factor 1B [K12890]
srsf2b (115530838): serine/arginine-rich splicing factor 2/8 [K12891]
srsf2a (115531545): serine/arginine-rich splicing factor 2/8 [K12891]
srsf3a (115547481): serine/arginine-rich splicing factor 3 [K12892]
srsf3b (115557213): serine/arginine-rich splicing factor 3 [K12892]
srsf5b (115534237): serine/arginine-rich splicing factor 4/5/6 [K12893]
srsf4 (115535348): serine/arginine-rich splicing factor 4/5/6 [K12893]
115542898: serine/arginine-rich splicing factor 4/5/6 [K12893]
srsf5a (115544083): serine/arginine-rich splicing factor 4/5/6 [K12893]
srsf6b (115556847): serine/arginine-rich splicing factor 4/5/6 [K12893]
srsf7a (115560894): serine/arginine-rich splicing factor 7 [K12896]
tra2a (115535800): transformer-2 protein [K12897]
eif4a3 (115539941): (RefSeq) eukaryotic initiation factor 4A-III [K13025; EC 5.6.2.7]
sf1 (115529557): splicing factor 1 [K13095]
fus (115533637): RNA-binding protein FUS [K13098]
taf15 (115560748): RNA-binding protein FUS [K13098]
gpkow (115550392): G patch domain and KOW motifs-containing protein [K13101]
bud13 (115546541): pre-mRNA-splicing factor CWC26 [K13106]
rbmx2 (115547510): RNA-binding motif protein, X-linked 2 [K13107]
snip1 (115545150): smad nuclear-interacting protein 1 [K13108]
thoc5 (115553756): (RefSeq) THO complex subunit 5 homolog [K13174]
thoc6 (115536139): (RefSeq) THO complex subunit 6 homolog [K13175]
thoc7 (115557873): (RefSeq) THO complex subunit 7 homolog [K13176]
115528985: U1 spliceosomal RNA [K14276]
115528986: U1 spliceosomal RNA [K14276]
115528987: U1 spliceosomal RNA [K14276]
115528988: U1 spliceosomal RNA [K14276]
115528989: U1 spliceosomal RNA [K14276]
115528990: U1 spliceosomal RNA [K14276]
115528992: U1 spliceosomal RNA [K14276]
115528993: U1 spliceosomal RNA [K14276]
115528994: U1 spliceosomal RNA [K14276]
115528995: U1 spliceosomal RNA [K14276]
115530066: U1 spliceosomal RNA [K14276]
115530067: U1 spliceosomal RNA [K14276]
115530069: U1 spliceosomal RNA [K14276]
115530070: U1 spliceosomal RNA [K14276]
115530072: U1 spliceosomal RNA [K14276]
115530073: U1 spliceosomal RNA [K14276]
115530074: U1 spliceosomal RNA [K14276]
115530075: U1 spliceosomal RNA [K14276]
115530076: U1 spliceosomal RNA [K14276]
115538960: U1 spliceosomal RNA [K14276]
115538966: U1 spliceosomal RNA [K14276]
115538967: U1 spliceosomal RNA [K14276]
115539100: U1 spliceosomal RNA [K14276]
115539103: U1 spliceosomal RNA [K14276]
115539148: U1 spliceosomal RNA [K14276]
115539149: U1 spliceosomal RNA [K14276]
115539150: U1 spliceosomal RNA [K14276]
115539151: U1 spliceosomal RNA [K14276]
115539153: U1 spliceosomal RNA [K14276]
115539154: U1 spliceosomal RNA [K14276]
115539156: U1 spliceosomal RNA [K14276]
115539193: U1 spliceosomal RNA [K14276]
115539194: U1 spliceosomal RNA [K14276]
115539249: U1 spliceosomal RNA [K14276]
115539250: U1 spliceosomal RNA [K14276]
115539251: U1 spliceosomal RNA [K14276]
115539254: U1 spliceosomal RNA [K14276]
115539387: U1 spliceosomal RNA [K14276]
115539388: U1 spliceosomal RNA [K14276]
115539389: U1 spliceosomal RNA [K14276]
115539390: U1 spliceosomal RNA [K14276]
115539391: U1 spliceosomal RNA [K14276]
115557899: U1 spliceosomal RNA [K14276]
115560530: U1 spliceosomal RNA [K14276]
115560531: U1 spliceosomal RNA [K14276]
115560532: U1 spliceosomal RNA [K14276]
115560535: U1 spliceosomal RNA [K14276]
115560536: U1 spliceosomal RNA [K14276]
115560537: U1 spliceosomal RNA [K14276]
115560538: U1 spliceosomal RNA [K14276]
115560540: U1 spliceosomal RNA [K14276]
115533754: U2 spliceosomal RNA [K14277]
115533755: U2 spliceosomal RNA [K14277]
115533756: U2 spliceosomal RNA [K14277]
115534919: U2 spliceosomal RNA [K14277]
115534920: U2 spliceosomal RNA [K14277]
115534921: U2 spliceosomal RNA [K14277]
115534922: U2 spliceosomal RNA [K14277]
115534924: U2 spliceosomal RNA [K14277]
115534925: U2 spliceosomal RNA [K14277]
115534926: U2 spliceosomal RNA [K14277]
115534927: U2 spliceosomal RNA [K14277]
115534928: U2 spliceosomal RNA [K14277]
115534933: U2 spliceosomal RNA [K14277]
115534934: U2 spliceosomal RNA [K14277]
115534935: U2 spliceosomal RNA [K14277]
115534942: U2 spliceosomal RNA [K14277]
115534954: U2 spliceosomal RNA [K14277]
115534959: U2 spliceosomal RNA [K14277]
115538961: U2 spliceosomal RNA [K14277]
115538962: U2 spliceosomal RNA [K14277]
115538963: U2 spliceosomal RNA [K14277]
115538964: U2 spliceosomal RNA [K14277]
115539160: U2 spliceosomal RNA [K14277]
115539161: U2 spliceosomal RNA [K14277]
115539162: U2 spliceosomal RNA [K14277]
115539165: U2 spliceosomal RNA [K14277]
115539166: U2 spliceosomal RNA [K14277]
115539169: U2 spliceosomal RNA [K14277]
115539196: U2 spliceosomal RNA [K14277]
115539257: U2 spliceosomal RNA [K14277]
115539258: U2 spliceosomal RNA [K14277]
115539259: U2 spliceosomal RNA [K14277]
115539260: U2 spliceosomal RNA [K14277]
115539261: U2 spliceosomal RNA [K14277]
115539392: U2 spliceosomal RNA [K14277]
115539393: U2 spliceosomal RNA [K14277]
115544641: U2 spliceosomal RNA [K14277]
115557900: U2 spliceosomal RNA [K14277]
115560543: U2 spliceosomal RNA [K14277]
115560544: U2 spliceosomal RNA [K14277]
115560546: U2 spliceosomal RNA [K14277]
115534938: U4 spliceosomal RNA [K14278]
115538790: U4 spliceosomal RNA [K14278]
115538791: U4 spliceosomal RNA [K14278]
115538793: U4 spliceosomal RNA [K14278]
115538794: U4 spliceosomal RNA [K14278]
115538795: U4 spliceosomal RNA [K14278]
115538796: U4 spliceosomal RNA [K14278]
115538797: U4 spliceosomal RNA [K14278]
115538799: U4 spliceosomal RNA [K14278]
115538800: U4 spliceosomal RNA [K14278]
115551615: U4 spliceosomal RNA [K14278]
115551616: U4 spliceosomal RNA [K14278]
115551617: U4 spliceosomal RNA [K14278]
115551618: U4 spliceosomal RNA [K14278]
115551619: U4 spliceosomal RNA [K14278]
115551620: U4 spliceosomal RNA [K14278]
115551621: U4 spliceosomal RNA [K14278]
115551622: U4 spliceosomal RNA [K14278]
115551623: U4 spliceosomal RNA [K14278]
115551625: U4 spliceosomal RNA [K14278]
115551626: U4 spliceosomal RNA [K14278]
115551627: U4 spliceosomal RNA [K14278]
115551628: U4 spliceosomal RNA [K14278]
115551630: U4 spliceosomal RNA [K14278]
115551631: U4 spliceosomal RNA [K14278]
115551632: U4 spliceosomal RNA [K14278]
115551633: U4 spliceosomal RNA [K14278]
115551634: U4 spliceosomal RNA [K14278]
115551635: U4 spliceosomal RNA [K14278]
115551637: U4 spliceosomal RNA [K14278]
115551638: U4 spliceosomal RNA [K14278]
115551639: U4 spliceosomal RNA [K14278]
115551640: U4 spliceosomal RNA [K14278]
115551641: U4 spliceosomal RNA [K14278]
115551643: U4 spliceosomal RNA [K14278]
115551644: U4 spliceosomal RNA [K14278]
115551645: U4 spliceosomal RNA [K14278]
115551646: U4 spliceosomal RNA [K14278]
115551647: U4 spliceosomal RNA [K14278]
115551649: U4 spliceosomal RNA [K14278]
115551650: U4 spliceosomal RNA [K14278]
115551651: U4 spliceosomal RNA [K14278]
115551652: U4 spliceosomal RNA [K14278]
115551653: U4 spliceosomal RNA [K14278]
115551654: U4 spliceosomal RNA [K14278]
115551656: U4 spliceosomal RNA [K14278]
115551657: U4 spliceosomal RNA [K14278]
115551658: U4 spliceosomal RNA [K14278]
115551659: U4 spliceosomal RNA [K14278]
115551661: U4 spliceosomal RNA [K14278]
115551662: U4 spliceosomal RNA [K14278]
115551663: U4 spliceosomal RNA [K14278]
115551664: U4 spliceosomal RNA [K14278]
115551665: U4 spliceosomal RNA [K14278]
115551666: U4 spliceosomal RNA [K14278]
115551667: U4 spliceosomal RNA [K14278]
115551668: U4 spliceosomal RNA [K14278]
115551669: U4 spliceosomal RNA [K14278]
115551670: U4 spliceosomal RNA [K14278]
115551672: U4 spliceosomal RNA [K14278]
115531726: U5 spliceosomal RNA [K14279]
115531728: U5 spliceosomal RNA [K14279]
115531729: U5 spliceosomal RNA [K14279]
115531730: U5 spliceosomal RNA [K14279]
115531731: U5 spliceosomal RNA [K14279]
115531732: U5 spliceosomal RNA [K14279]
115531733: U5 spliceosomal RNA [K14279]
115531734: U5 spliceosomal RNA [K14279]
115531748: U5 spliceosomal RNA [K14279]
115531749: U5 spliceosomal RNA [K14279]
115552928: U5 spliceosomal RNA [K14279]
115552929: U5 spliceosomal RNA [K14279]
115552930: U5 spliceosomal RNA [K14279]
115552931: U5 spliceosomal RNA [K14279]
115553739: U5 spliceosomal RNA [K14279]
115553741: U5 spliceosomal RNA [K14279]
115553746: U5 spliceosomal RNA [K14279]
115553753: U5 spliceosomal RNA [K14279]
115554799: U5 spliceosomal RNA [K14279]
115554800: U5 spliceosomal RNA [K14279]
115554801: U5 spliceosomal RNA [K14279]
115554802: U5 spliceosomal RNA [K14279]
115554803: U5 spliceosomal RNA [K14279]
115554806: U5 spliceosomal RNA [K14279]
115554807: U5 spliceosomal RNA [K14279]
115554808: U5 spliceosomal RNA [K14279]
115554809: U5 spliceosomal RNA [K14279]
115554810: U5 spliceosomal RNA [K14279]
115554811: U5 spliceosomal RNA [K14279]
115554812: U5 spliceosomal RNA [K14279]
115554813: U5 spliceosomal RNA [K14279]
115554814: U5 spliceosomal RNA [K14279]
115554815: U5 spliceosomal RNA [K14279]
115554818: U5 spliceosomal RNA [K14279]
115554819: U5 spliceosomal RNA [K14279]
115554820: U5 spliceosomal RNA [K14279]
115554821: U5 spliceosomal RNA [K14279]
115554822: U5 spliceosomal RNA [K14279]
115554823: U5 spliceosomal RNA [K14279]
115554824: U5 spliceosomal RNA [K14279]
115554825: U5 spliceosomal RNA [K14279]
115554826: U5 spliceosomal RNA [K14279]
115554828: U5 spliceosomal RNA [K14279]
115554830: U5 spliceosomal RNA [K14279]
115554831: U5 spliceosomal RNA [K14279]
115554832: U5 spliceosomal RNA [K14279]
115554833: U5 spliceosomal RNA [K14279]
115554834: U5 spliceosomal RNA [K14279]
115554835: U5 spliceosomal RNA [K14279]
115554836: U5 spliceosomal RNA [K14279]
115554837: U5 spliceosomal RNA [K14279]
115554839: U5 spliceosomal RNA [K14279]
115554840: U5 spliceosomal RNA [K14279]
115554842: U5 spliceosomal RNA [K14279]
115554843: U5 spliceosomal RNA [K14279]
115554844: U5 spliceosomal RNA [K14279]
115554845: U5 spliceosomal RNA [K14279]
115554846: U5 spliceosomal RNA [K14279]
115554847: U5 spliceosomal RNA [K14279]
115554848: U5 spliceosomal RNA [K14279]
115554850: U5 spliceosomal RNA [K14279]
115554851: U5 spliceosomal RNA [K14279]
115554852: U5 spliceosomal RNA [K14279]
115554854: U5 spliceosomal RNA [K14279]
115554855: U5 spliceosomal RNA [K14279]
115554856: U5 spliceosomal RNA [K14279]
115554857: U5 spliceosomal RNA [K14279]
115554858: U5 spliceosomal RNA [K14279]
115554859: U5 spliceosomal RNA [K14279]
115554861: U5 spliceosomal RNA [K14279]
115554862: U5 spliceosomal RNA [K14279]
115554863: U5 spliceosomal RNA [K14279]
115554864: U5 spliceosomal RNA [K14279]
115554866: U5 spliceosomal RNA [K14279]
115554867: U5 spliceosomal RNA [K14279]
115554868: U5 spliceosomal RNA [K14279]
115554869: U5 spliceosomal RNA [K14279]
115554870: U5 spliceosomal RNA [K14279]
115554872: U5 spliceosomal RNA [K14279]
115554873: U5 spliceosomal RNA [K14279]
115554874: U5 spliceosomal RNA [K14279]
115554875: U5 spliceosomal RNA [K14279]
115554876: U5 spliceosomal RNA [K14279]
115554879: U5 spliceosomal RNA [K14279]
115554880: U5 spliceosomal RNA [K14279]
115554881: U5 spliceosomal RNA [K14279]
115554882: U5 spliceosomal RNA [K14279]
115554884: U5 spliceosomal RNA [K14279]
115554885: U5 spliceosomal RNA [K14279]
115554886: U5 spliceosomal RNA [K14279]
115554887: U5 spliceosomal RNA [K14279]
115554888: U5 spliceosomal RNA [K14279]
115554889: U5 spliceosomal RNA [K14279]
115554891: U5 spliceosomal RNA [K14279]
115554892: U5 spliceosomal RNA [K14279]
115554893: U5 spliceosomal RNA [K14279]
115554895: U5 spliceosomal RNA [K14279]
115554896: U5 spliceosomal RNA [K14279]
115554897: U5 spliceosomal RNA [K14279]
115554898: U5 spliceosomal RNA [K14279]
115554899: U5 spliceosomal RNA [K14279]
115554900: U5 spliceosomal RNA [K14279]
115554901: U5 spliceosomal RNA [K14279]
115554903: U5 spliceosomal RNA [K14279]
115554904: U5 spliceosomal RNA [K14279]
115554906: U5 spliceosomal RNA [K14279]
115554933: U5 spliceosomal RNA [K14279]
115554934: U5 spliceosomal RNA [K14279]
115554935: U5 spliceosomal RNA [K14279]
115554936: U5 spliceosomal RNA [K14279]
115554937: U5 spliceosomal RNA [K14279]
115554939: U5 spliceosomal RNA [K14279]
115554941: U5 spliceosomal RNA [K14279]
115554942: U5 spliceosomal RNA [K14279]
115554943: U5 spliceosomal RNA [K14279]
115554944: U5 spliceosomal RNA [K14279]
115554945: U5 spliceosomal RNA [K14279]
115554946: U5 spliceosomal RNA [K14279]
115554947: U5 spliceosomal RNA [K14279]
115554948: U5 spliceosomal RNA [K14279]
115554950: U5 spliceosomal RNA [K14279]
115554951: U5 spliceosomal RNA [K14279]
115554953: U5 spliceosomal RNA [K14279]
115554954: U5 spliceosomal RNA [K14279]
115554955: U5 spliceosomal RNA [K14279]
115554956: U5 spliceosomal RNA [K14279]
115554957: U5 spliceosomal RNA [K14279]
115530079: U6 spliceosomal RNA [K14280]
115530080: U6 spliceosomal RNA [K14280]
115530081: U6 spliceosomal RNA [K14280]
115530083: U6 spliceosomal RNA [K14280]
115530084: U6 spliceosomal RNA [K14280]
115530085: U6 spliceosomal RNA [K14280]
115531736: U6 spliceosomal RNA [K14280]
115538914: U6 spliceosomal RNA [K14280]
115539197: U6 spliceosomal RNA [K14280]
115539262: U6 spliceosomal RNA [K14280]
115539263: U6 spliceosomal RNA [K14280]
115539265: U6 spliceosomal RNA [K14280]
115539266: U6 spliceosomal RNA [K14280]
115539267: U6 spliceosomal RNA [K14280]
115539268: U6 spliceosomal RNA [K14280]
115539269: U6 spliceosomal RNA [K14280]
115539270: U6 spliceosomal RNA [K14280]
115541144: U6 spliceosomal RNA [K14280]
115543147: U6 spliceosomal RNA [K14280]
115543149: U6 spliceosomal RNA [K14280]
115543150: U6 spliceosomal RNA [K14280]
115548015: U6 spliceosomal RNA [K14280]
115548016: U6 spliceosomal RNA [K14280]
115548017: U6 spliceosomal RNA [K14280]
115548018: U6 spliceosomal RNA [K14280]
115548019: U6 spliceosomal RNA [K14280]
115548021: U6 spliceosomal RNA [K14280]
115548022: U6 spliceosomal RNA [K14280]
115548023: U6 spliceosomal RNA [K14280]
115548024: U6 spliceosomal RNA [K14280]
115548025: U6 spliceosomal RNA [K14280]
115548026: U6 spliceosomal RNA [K14280]
115548027: U6 spliceosomal RNA [K14280]
115548083: U6 spliceosomal RNA [K14280]
115548084: U6 spliceosomal RNA [K14280]
115548086: U6 spliceosomal RNA [K14280]
115548087: U6 spliceosomal RNA [K14280]
115548088: U6 spliceosomal RNA [K14280]
115548089: U6 spliceosomal RNA [K14280]
115548090: U6 spliceosomal RNA [K14280]
115548091: U6 spliceosomal RNA [K14280]
115548092: U6 spliceosomal RNA [K14280]
115548093: U6 spliceosomal RNA [K14280]
115548094: U6 spliceosomal RNA [K14280]
115548095: U6 spliceosomal RNA [K14280]
115548097: U6 spliceosomal RNA [K14280]
115548098: U6 spliceosomal RNA [K14280]
115548099: U6 spliceosomal RNA [K14280]
115548100: U6 spliceosomal RNA [K14280]
115548101: U6 spliceosomal RNA [K14280]
115552932: U6 spliceosomal RNA [K14280]
115553759: U6 spliceosomal RNA [K14280]
115557903: U6 spliceosomal RNA [K14280]
casc3 (115534738): (RefSeq) protein CASC3 isoform X1 [K14323]
srsf9 (115543039): serine/arginine-rich splicing factor 9 [K21123]
cwc25 (115540543): pre-mRNA-splicing factor CWC25 [K28450]
yju2 (115544136): splicing factor YJU2 [K28527]
